A KEGG organism pathway
Organism: Rouxiella badensis subsp. acadiensis (Prokaryotes > Bacteria > Enterobacteria > Rouxiella)
The steps and any description are KEGG's general ones. This genome's genes are matched to them by orthology.

[Reaction sequence 1]
(1) Pimeloyl-[acyl-carrier protein] => 8-Amino-7-oxononanoate. Pimeloyl-[acyl-carrier protein] + L-Alanine <=> 8-Amino-7-oxononanoate + Acyl-carrier protein + CO2 (R10124, EC 2.3.1.47). Catalysed by 8-amino-7-oxononanoate synthase: bioF (H2866_13780).
(2) New starting compound: Pimeloyl-CoA => 8-Amino-7-oxononanoate. Pimeloyl-CoA + L-Alanine <=> 8-Amino-7-oxononanoate + CoA + CO2 (R03210, EC 2.3.1.47). Catalysed by 8-amino-7-oxononanoate synthase: bioF.
(3) 8-Amino-7-oxononanoate => 7,8-Diaminononanoate. S-Adenosyl-L-methionine + 8-Amino-7-oxononanoate <=> S-Adenosyl-4-methylthio-2-oxobutanoate + 7,8-Diaminononanoate (R03231, EC 2.6.1.62). Catalysed by adenosylmethionine---8-amino-7-oxononanoate aminotransferase: bioA (H2866_13770).
(4) 7,8-Diaminononanoate => Dethiobiotin. ATP + 7,8-Diaminononanoate + CO2 <=> ADP + Orthophosphate + Dethiobiotin (R03182, EC 6.3.3.3). Catalysed by dethiobiotin synthetase: bioD (H2866_13790), bioD (H2866_19610).
(5) Dethiobiotin => Biotin. Dethiobiotin + Sulfur donor + 2 S-Adenosyl-L-methionine + 2 e- + 2 H+ <=> Biotin + 2 L-Methionine + 2 5'-Deoxyadenosine (R01078, EC 2.8.1.6). Catalysed by biotin synthase: bioB (H2866_13775).

[Reaction sequence 2 (genes listed for only part of it)]
(1) Malonyl-[acyl-carrier protein] => Malonyl-[acp] methyl ester. S-Adenosyl-L-methionine + Malonyl-[acyl-carrier protein] <=> S-Adenosyl-L-homocysteine + Malonyl-[acp] methyl ester (R09543, EC 2.1.1.197). Catalysed by malonyl-CoA O-methyltransferase: bioC (H2866_13785).
(2) Malonyl-[acp] methyl ester => 3-Ketoglutaryl-[acp] methyl ester. Malonyl-[acp] methyl ester + Malonyl-[acyl-carrier protein] <=> 3-Ketoglutaryl-[acp] methyl ester + CO2 + Acyl-carrier protein (R10115, EC 2.3.1.179, 2.3.1.41). Catalysed by 3-oxoacyl-[acyl-carrier-protein] synthase I: fabB (H2866_01725), H2866_03645; 3-oxoacyl-[acyl-carrier-protein] synthase II: H2866_03630, fabF (H2866_08395), fabF (H2866_15295).
(3) 3-Ketoglutaryl-[acp] methyl ester => 3-Hydroxyglutaryl-[acp] methyl ester. 3-Ketoglutaryl-[acp] methyl ester + NADPH + H+ <=> 3-Hydroxyglutaryl-[acp] methyl ester + NADP+ (R10116, EC 1.1.1.100). Catalysed by 3-oxoacyl-[acyl-carrier protein] reductase: fabG (H2866_03635), H2866_04240, fabG (H2866_15285), H2866_16875, H2866_22235, H2866_22910.
(4) 3-Hydroxyglutaryl-[acp] methyl ester => Enoylglutaryl-[acp] methyl ester. 3-Hydroxyglutaryl-[acp] methyl ester <=> Enoylglutaryl-[acp] methyl ester + H2O (R10117, EC 4.2.1.59). Catalysed by 3-hydroxyacyl-[acyl-carrier-protein] dehydratase: fabZ (H2866_03845).
(5) Enoylglutaryl-[acp] methyl ester => Glutaryl-[acp] methyl ester. Reaction R10118. No gene is listed for this step.
(6) Glutaryl-[acp] methyl ester => 3-Ketopimeloyl-[acp] methyl ester. Glutaryl-[acp] methyl ester + Malonyl-[acyl-carrier protein] <=> 3-Ketopimeloyl-[acp] methyl ester + CO2 + Acyl-carrier protein (R10119, EC 2.3.1.179, 2.3.1.41). Catalysed by 3-oxoacyl-[acyl-carrier-protein] synthase I: fabB, H2866_03645; 3-oxoacyl-[acyl-carrier-protein] synthase II: H2866_03630, fabF.
(7) 3-Ketopimeloyl-[acp] methyl ester => 3-Hydroxypimeloyl-[acp] methyl ester. 3-Ketopimeloyl-[acp] methyl ester + NADPH + H+ <=> 3-Hydroxypimeloyl-[acp] methyl ester + NADP+ (R10120, EC 1.1.1.100). Catalysed by 3-oxoacyl-[acyl-carrier protein] reductase: fabG, H2866_04240, H2866_16875, H2866_22235, H2866_22910.
(8) 3-Hydroxypimeloyl-[acp] methyl ester => Enoylpimeloyl-[acp] methyl ester. 3-Hydroxypimeloyl-[acp] methyl ester <=> Enoylpimeloyl-[acp] methyl ester + H2O (R10121, EC 4.2.1.59). Catalysed by 3-hydroxyacyl-[acyl-carrier-protein] dehydratase: fabZ.
(9) Enoylpimeloyl-[acp] methyl ester => Pimeloyl-[acyl-carrier protein] methyl ester. Reaction R10122. No gene is listed for this step.
(10) Pimeloyl-[acyl-carrier protein] methyl ester => Pimeloyl-[acyl-carrier protein]. Pimeloyl-[acyl-carrier protein] methyl ester + H2O <=> Pimeloyl-[acyl-carrier protein] + Methanol (R09725, EC 3.1.1.85). Catalysed by pimeloyl-[acyl-carrier protein] methyl ester esterase: bioH (H2866_06920).

[Further reactions]
8-Amino-7-(carboxyamino)nonanoate => Dethiobiotin. 8-Amino-7-(carboxyamino)nonanoate + ATP <=> Dethiobiotin + ADP + Orthophosphate (R12934, EC 6.3.3.3). Catalysed by dethiobiotin synthetase: bioD.
Biotin => Biotinyl-5'-AMP. ATP + Biotin <=> Diphosphate + Biotinyl-5'-AMP (R01074, EC 6.3.4.15). Catalysed by BirA family transcriptional regulator, biotin operon repressor / biotin---[acetyl-CoA-carboxylase] ligase: birA (H2866_09370), H2866_22065.
Biotinyl-5'-AMP => Holo-[carboxylase]. Biotinyl-5'-AMP + Apo-[carboxylase] <=> AMP + Holo-[carboxylase] (R05145, EC 6.3.4.15). Catalysed by BirA family transcriptional regulator, biotin operon repressor / biotin---[acetyl-CoA-carboxylase] ligase: birA, H2866_22065.
Biotin sulfoxide => Biotin. Biotin sulfoxide + NADPH + H+ <=> Biotin + NADP+ + H2O (R10127, EC 1.-.-.-). Catalysed by biotin/methionine sulfoxide reductase: H2866_00640, H2866_04115, H2866_19035.

The pathway described above: Biotin metabolism - Rouxiella badensis subsp. acadiensis
KEGG pathway rbad00780
Class: Metabolism > Metabolism of cofactors and vitamins

[Modules complete in this genome]
Biotin biosynthesis, pimeloyl-ACP/CoA => biotin (M00123)
